Gluconeogenesis in Megasphaera stantonii

Class: Carbohydrate biosynthesis. Proteins placed by automatic annotation (unreviewed entries).

Member: fructose-bisphosphatase (EC 3.1.3.11). Genes: fbp (DKB62_03975, A0A346AY50)
  beta-D-fructose 1,6-bisphosphate + H2O = beta-D-fructose 6-phosphate + phosphate [RHEA:11064]
Member: pyruvate, water dikinase (EC 2.7.9.2). Genes: DKB62_04590 (A0A346AYF9)
  pyruvate + ATP + H2O = phosphoenolpyruvate + AMP + phosphate + 2 H(+) [RHEA:11364]
Member: glucose-6-phosphate isomerase (EC 5.3.1.9). Genes: pgi (DKB62_04510, A0A346AYE3)
  alpha-D-glucose 6-phosphate = beta-D-fructose 6-phosphate [RHEA:11816]
Member: triose-phosphate isomerase (EC 5.3.1.1). Genes: tpiA (DKB62_03445, A0A346AXV2)
  D-glyceraldehyde 3-phosphate = dihydroxyacetone phosphate [RHEA:18585]
Member: phosphoenolpyruvate carboxykinase (ATP) (EC 4.1.1.49). Genes: pckA (DKB62_02735, A0A346AXI0)
  oxaloacetate + ATP = phosphoenolpyruvate + ADP + CO2 [RHEA:18617]
Member: L-serine ammonia-lyase (EC 4.3.1.17). Genes: sdaAB (DKB62_04240, A0A346AY98)
  L-serine = pyruvate + NH4(+) [RHEA:19169]
